Methylglyoxal degradation in Dokdonella fugitiva

Class: Secondary metabolite metabolism. Proteins placed by automatic annotation (unreviewed entries).

Sub-pathway: (R)-lactate from methylglyoxal
Step 2 of 2: hydroxyacylglutathione hydrolase (EC 3.1.2.6). Genes: gloB (EV148_1159, A0A4R2HUS4), gloB (FHW12_003157, A0A839F9T9)
  an S-(2-hydroxyacyl)glutathione + H2O = a 2-hydroxy carboxylate + glutathione + H(+) [RHEA:21864]
